L-lysine biosynthesis via DAP pathway in Chryseobacterium arachidis

Class: Amino-acid biosynthesis. Proteins placed by automatic annotation (unreviewed entries).

Sub-pathway: (S)-tetrahydrodipicolinate from L-aspartate
Step 1 of 4: homoserine dehydrogenase (EC 1.1.1.3). Genes: SAMN05443633_102137 (A0A1M4WTV0)
  L-homoserine + NAD(+) = L-aspartate 4-semialdehyde + NADH + H(+) [RHEA:15757]
  L-homoserine + NADP(+) = L-aspartate 4-semialdehyde + NADPH + H(+) [RHEA:15761]
Step 1 of 4: aspartate kinase (EC 2.7.2.4). Genes: SAMN05443633_111105 (A0A1M5HXP0), SAMN05443633_12512 (A0A1M5MTV3)
  L-aspartate + ATP = 4-phospho-L-aspartate + ADP [RHEA:23776]
Step 2 of 4: aspartate-semialdehyde dehydrogenase (EC 1.2.1.11). Genes: asd (SAMN05443633_102367, A0A1M4XLR7)
  L-aspartate 4-semialdehyde + phosphate + NADP(+) = 4-phospho-L-aspartate + NADPH + H(+) [RHEA:24284]
Step 3 of 4: 4-hydroxy-tetrahydrodipicolinate synthase (EC 4.3.3.7). Genes: dapA (SAMN05443633_105252, A0A1M5DCR6)
  L-aspartate 4-semialdehyde + pyruvate = (2S,4S)-4-hydroxy-2,3,4,5-tetrahydrodipicolinate + H2O + H(+) [RHEA:34171]
Step 4 of 4: 4-hydroxy-tetrahydrodipicolinate reductase (EC 1.17.1.8). Genes: dapB (SAMN05443633_11536, A0A1M5JNQ7)
  (S)-2,3,4,5-tetrahydrodipicolinate + NAD(+) + H2O = (2S,4S)-4-hydroxy-2,3,4,5-tetrahydrodipicolinate + NADH + H(+) [RHEA:35323]
  (S)-2,3,4,5-tetrahydrodipicolinate + NADP(+) + H2O = (2S,4S)-4-hydroxy-2,3,4,5-tetrahydrodipicolinate + NADPH + H(+) [RHEA:35331]

Sub-pathway: DL-2,6-diaminopimelate from LL-2,6-diaminopimelate
Step 1 of 1: diaminopimelate epimerase (EC 5.1.1.7). Genes: dapF (SAMN05443633_101617, A0A1M4UX45)
  (2S,6S)-2,6-diaminopimelate = meso-2,6-diaminopimelate [RHEA:15393]

Sub-pathway: L-lysine from DL-2,6-diaminopimelate
Step 1 of 1: diaminopimelate decarboxylase (EC 4.1.1.20). Genes: lysA (SAMN05443633_102527, A0A1M4Y6H4)
  meso-2,6-diaminopimelate + H(+) = L-lysine + CO2 [RHEA:15101]
